Arginine and proline metabolism in Atopobium fossor DSM 15642
Subsystem of EMBL GEMs Atopobium fossor DSM 15642, a genome-scale metabolic model of Atopobium fossor DSM 15642. It holds 5 reactions and 4 genes.
The model file names no subsystems; reactions are grouped by the subsystem or pathway that their identifiers have in BiGG, VMH, KEGG or MetaCyc, so a group may be only a fragment of its pathway.

1. Adenosylmethionine decarboxylase (ADMDC), EC 4.1.1.50
   S-Adenosyl-L-methionine + H+ -> S-Adenosylmethioninamine + CO2  (cytosol)

2. Spermidine synthase (SPMS), EC 2.5.1.16
   S-Adenosylmethioninamine + Putrescine -> 5-Methylthioadenosine + H+ + Spermidine  (cytosol)
   Genes: WP_051353679.1

3. Methylthioadenosine nucleosidase (MTAN), EC 3.2.2.9
   5-Methylthioadenosine + H2O -> 5-Methylthio-D-ribose + Adenine  (cytosol)
   Genes: WP_028263356.1

4. Agmatinase (AGMT), EC 3.5.3.11
   Agmatine + H2O -> Putrescine + Urea  (cytosol)

5. Ornithine carbamoyltransferase (OCBT), EC 2.1.3.3
   Carbamoyl phosphate + Ornithine <-> L-Citrulline + H+ + Phosphate  (cytosol)
   Genes: WP_028263645.1 or WP_028264324.1

Genes: WP_028263356.1, WP_028263645.1, WP_028264324.1, WP_051353679.1